7-cyano-7-deazaguanine biosynthesis in Natronococcus jeotgali DSM 18795

Class: Purine metabolism. Proteins placed by automatic annotation (unreviewed entries).

Member: 7-carboxy-7-deazaguanine synthase (EC 4.3.99.3). Genes: queE (C492_19796, L9WSF7)
  6-carboxy-5,6,7,8-tetrahydropterin + H(+) = 7-carboxy-7-carbaguanine + NH4(+) [RHEA:27974]
Member: 7-cyano-7-deazaguanine synthase (EC 6.3.4.20). Genes: queC (C492_19801, L9WRU4)
  7-carboxy-7-carbaguanine + NH4(+) + 2 ATP = 7-cyano-7-carbaguanine + 2 AMP + 2 diphosphate + 2 H(+) [RHEA:27982]
